Organism: Vitreoscilla filiformis ATCC 15551, genome GCF_002222655.1 (Betaproteobacteria); 10 of 12 orthologous groups of one pathway present.

- MetL1, Aspartate kinase (COG0527; EC 2.7.2.4): VITFI_RS10855 (WP_089416971.1, 420 aa)
  L-aspartate + ATP = 4-phospho-L-aspartate + ADP
- Asd, Aspartate-semialdehyde dehydrogenase (COG0136; EC 1.2.1.11): VITFI_RS14640 (WP_089417599.1, 375 aa)
  L-aspartate 4-semialdehyde + phosphate + NADP(+) = 4-phospho-L-aspartate + NADPH + H(+)
- DapA, 4-hydroxy-tetrahydrodipicolinate synthase (COG0329; EC 4.3.3.7): VITFI_RS14380 (WP_089417562.1, 293 aa)
  L-aspartate 4-semialdehyde + pyruvate = (2S,4S)-4-hydroxy-2,3,4,5-tetrahydrodipicolinate + H2O + H(+)
- DapB, 4-hydroxy-tetrahydrodipicolinate reductase (COG0289; EC 1.17.1.8): VITFI_RS07105 (WP_269768747.1, 274 aa)
  (1) (S)-2,3,4,5-tetrahydrodipicolinate + NAD(+) + H2O = (2S,4S)-4-hydroxy-2,3,4,5-tetrahydrodipicolinate + NADH + H(+). (2) (S)-2,3,4,5-tetrahydrodipicolinate + NADP(+) + H2O = (2S,4S)-4-hydroxy-2,3,4,5-tetrahydrodipicolinate + NADPH + H(+)
- DapD, Tetrahydrodipicolinate N-succinyltransferase (COG2171; EC 2.3.1.117): VITFI_RS09120 (WP_089418064.1, 276 aa)
  (S)-2,3,4,5-tetrahydrodipicolinate + succinyl-CoA + H2O = (S)-2-succinylamino-6-oxoheptanedioate + CoA
- AbgB, N-acetyldiaminopimelate deacetylase (COG1473; EC 3.5.1.47): VITFI_RS01630 (WP_089415521.1, 411 aa)
  N-acetyl-(2S,6S)-2,6-diaminopimelate + H2O = (2S,6S)-2,6-diaminopimelate + acetate
- DapF, Diaminopimelate epimerase (COG0253; EC 5.1.1.7): VITFI_RS04155 (WP_269768751.1, 283 aa)
  (2S,6S)-2,6-diaminopimelate = meso-2,6-diaminopimelate
- LysA, Diaminopimelate decarboxylase (COG0019; EC 4.1.1.20): VITFI_RS12880 (WP_089417301.1, 415 aa)
  meso-2,6-diaminopimelate + H(+) = L-lysine + CO2
- ARO8, 2-aminoadipate aminotransferase (COG1167; EC 2.6.1.39): VITFI_RS00075 (WP_232476640.1, 494 aa), VITFI_RS01585 (WP_089415512.1, 402 aa), VITFI_RS12305 (WP_198301460.1, 412 aa), VITFI_RS12565 (WP_198301464.1, 487 aa), VITFI_RS15225 (WP_089417702.1, 466 aa), VITFI_RS18240 (WP_198301461.1, 87 aa)
  L-2-aminoadipate + 2-oxoglutarate = 2-oxoadipate + L-glutamate
- LysX, LysW-2-aminoadipate ligase (COG0189; EC 6.3.2.43): VITFI_RS07395 (WP_089416437.1, 320 aa)
  [amino-group carrier protein]-C-terminal-L-glutamate + L-2-aminoadipate + ATP = [amino-group carrier protein]-C-terminal-N-(1,4-dicarboxybutan-1-yl)-L-glutamine + ADP + phosphate + H(+)
Not found in this genome: Lys2b (COG3320), Saccharopine reductase (COG1748)

Pathway or system: Lysine biosynthesis.
